293424.17 (emmamglass/bacterialvaginosis_interactions): Amino sugar and nucleotide sugar metabolism
Organism: uncultured Gardnerella sp.
11 reactions and 8 genes.
The model file names no subsystems; reactions are grouped by the subsystem or pathway that their identifiers have in BiGG, VMH, KEGG or MetaCyc, so a group may be only a fragment of its pathway.
The model names genes by KEGG entries, such as gva:HMPREF0424_0240. These are probably homologs, not this organism's own genes.

1. UDP-N-acetylmuramate:NADP+ oxidoreductase (rxn02285_c), EC 1.1.1.158, 1.3.1.98
   UDP-MurNAc + NADP <=> UDP-N-acetylglucosamine enolpyruvate + NADPH + H+  (cytosol)
   Genes: gva:HMPREF0424_0240

2. UDP-N-acetylmuramate:NADP+ oxidoreductase (rxn02284_c), EC 1.1.1.158, 1.3.1.98
   UDP-MurNAc + NAD <=> NADH + H+ + UDP-N-acetylglucosamine enolpyruvate  (cytosol)
   Genes: gva:HMPREF0424_0240

3. Udp-4-Deoxy-4-Formamido-L-Arabinose:Undecaprenyl-Phosphate 4-Deoxy-4-Formamido-L-Arabinosyltransferase (rxn07476_c), EC 2.4.2.-, 2.7.8.30
   UDP-L-Ara4FN + H+ + Undecaprenylphosphate <=> Undecaprenyl phosphate alpha-L-Ara4FN + UDP  (cytosol)
   Genes: dao:Desac_2864

4. N-Acetyl-D-glucosamine-6-phosphate amidohydrolase (rxn01484_c), EC 3.5.1.25
   N-Acetyl-D-glucosamine 6-phosphate + H2O <=> Acetate + D-Glucosamine phosphate  (cytosol)
   Genes: gvg:HMPREF0421_20182

5. D-Glucosamine-6-Phosphate Aminohydrolase (Ketol Isomerizing) (rxn15061_c), EC 3.5.99.6
   D-Glucosamine phosphate + H2O <=> NH3 + 6-O-phosphonato-beta-D-fructofuranose  (cytosol)
   Genes: gvh:HMPREF9231_0060

6. Phosphoglucosamine Mutase (rxn32450_c), EC 5.4.2.10
   D-Glucosamine phosphate <=> D-Glucosamine1-phosphate  (cytosol)
   Genes: gva:HMPREF0424_1148

7. Glucosamine-1-Phosphate N-Acetyltransferase (rxn30020_c), EC 2.3.1.157
   D-Glucosamine1-phosphate + Acetyl-CoA => CoA + H+ + N-Acetyl-D-glucosamine1-phosphate  (cytosol)
   Genes: gvh:HMPREF9231_0599

8. Udp-N-Acetylglucosamine Diphosphorylase (rxn30068_c), EC 2.7.7.23
   UTP + N-Acetyl-D-glucosamine1-phosphate <=> UDP-N-acetylglucosamine + PPi  (cytosol)
   Genes: gvh:HMPREF9231_0599

9. Phosphoenolpyruvate:Udp-N-Acetyl-D-Glucosamine 1-Carboxyvinyl-Transferase (rxn00461_c), EC 2.5.1.7
   UDP-N-acetylglucosamine + Phosphoenolpyruvate => UDP-N-acetylglucosamine enolpyruvate + Phosphate  (cytosol)
   Genes: gva:HMPREF0424_0206

10. UDP-N-acetyl-D-glucosamine 2-epimerase (rxn00297_c), EC 5.1.3.14
   UDP-N-acetylglucosamine <=> UDP-N-acetyl-D-mannosamine  (cytosol)

11. chitobiose N-acetylglucosaminohydrolase (rxn15005_c), EC 3.2.1.52
   Chitobiose + H2O <=> 2 N-Acetyl-beta-D-glucosamine  (cytosol)
   Genes: rim:ROI_35740

Genes: gva:HMPREF0424_0240, gvh:HMPREF9231_0599, dao:Desac_2864, gvh:HMPREF9231_0060, gvg:HMPREF0421_20182, gva:HMPREF0424_1148, rim:ROI_35740, gva:HMPREF0424_0206